EMBL GEMs Mycobacterium minnesotense DSM 45633: Valine, leucine, and isoleucine metabolism
Organism: Mycobacterium minnesotense DSM 45633
16 reactions and 16 genes.
The model file names no subsystems; reactions are grouped by the subsystem or pathway that their identifiers have in BiGG, VMH, KEGG or MetaCyc, so a group may be only a fragment of its pathway.

1. 3-hydroxyisobutyryl-CoA hydrolase (3HBCOAHL), EC 3.1.2.4
   H2O + (S)-3-Hydroxyisobutyryl-CoA -> CoA + H+ + 3-Hydroxy-2-methylpropanoate  (cytosol)
   Genes: WP_083026613.1

2. Acetolactate synthase (ACLS), EC 2.2.1.6
   H+ + 2 Pyruvate -> (S)-2-Acetolactate + CO2  (cytosol)
   Genes: WP_083022749.1 or (WP_046187763.1 and WP_083022504.1) or (WP_046187763.1 and WP_083024551.1)

3. Acyl CoA dehydrogenase  isobutyryl CoA (ACOADH2), EC 1.3.99.2
   O2 + 2 Isobutyryl-CoA -> 2 H2O + 2 2-Methylprop-2-enoyl-CoA  (cytosol)
   Genes: WP_083022175.1 or WP_083024826.1

4. Dihydroxy-acid dehydratase (2,3-dihydroxy-3-methylbutanoate) (DHAD1), EC 4.2.1.9
   (R)-2,3-Dihydroxy-3-methylbutanoate -> 3-Methyl-2-oxobutanoate + H2O  (cytosol)
   Genes: WP_083027163.1 or WP_083027939.1

5. 2-isopropylmalate synthase (IPPS), EC 2.3.3.13
   3-Methyl-2-oxobutanoate + Acetyl-CoA + H2O -> 3-Carboxy-3-hydroxy-4-methylpentanoate + CoA + H+  (cytosol)
   Genes: WP_083025465.1

6. 2-isopropylmalate hydratase (IPPMIb), EC 4.2.1.33
   2-Isopropylmaleate + H2O <-> 3-Carboxy-3-hydroxy-4-methylpentanoate  (cytosol)
   Genes: WP_083024251.1 and WP_083024253.1

7. Valine transaminase (VALTA), EC 2.6.1.6
   2-Oxoglutarate + L-Valine <-> 3-Methyl-2-oxobutanoate + L-Glutamate  (cytosol)
   Genes: WP_083022478.1

8. Isoleucine transaminase (ILETA), EC 2.6.1.42
   2-Oxoglutarate + L-Isoleucine <-> (S)-3-Methyl-2-oxopentanoate + L-Glutamate  (cytosol)
   Genes: WP_083022478.1

9. Leucine transaminase (LEUTA), EC 2.6.1.67
   2-Oxoglutarate + L-Leucine <-> 4-Methyl-2-oxopentanoate + L-Glutamate  (cytosol)
   Genes: WP_083022478.1

10. 3-isopropylmalate dehydrogenase (IPMD), EC 1.1.1.85
   3-Carboxy-2-hydroxy-4-methylpentanoate + NAD+ -> 3-Carboxy-4-methyl-2-oxopentanoate + H+ + NADH  (cytosol)
   Genes: WP_083024294.1

11. 2-Oxo-4-methyl-3-carboxypentanoate decarboxylation (OMCDC), EC 1.1.1.85
   3-Carboxy-4-methyl-2-oxopentanoate + H+ -> 4-Methyl-2-oxopentanoate + CO2  (cytosol)
   Genes: none (spontaneous)

12. 3-isopropylmalate dehydratase (IPPMIa), EC 4.2.1.33
   3-Carboxy-2-hydroxy-4-methylpentanoate <-> 2-Isopropylmaleate + H2O  (cytosol)
   Genes: WP_083024251.1 and WP_083024253.1

13. L-threonine deaminase (THRD_L), EC 4.3.1.19
   L-Threonine -> 2-Oxobutanoate + Ammonium  (cytosol)
   Genes: WP_083023357.1

14. 2-aceto-2-hydroxybutanoate synthase (ACHBS), EC 2.2.1.6
   2-Oxobutanoate + H+ + Pyruvate -> (S)-2-Aceto-2-hydroxybutanoate + CO2  (cytosol)

15. Ketol-acid reductoisomerase (2-Acetolactate) (KARA2), EC 1.1.1.86
   (S)-2-Aceto-2-hydroxybutanoate + H+ + NADPH <-> (R)-2,3-Dihydroxy-3-methylpentanoate + NADP+  (cytosol)
   Genes: WP_083024303.1

16. Dihydroxy-acid dehydratase (2,3-dihydroxy-3-methylpentanoate) (DHAD2), EC 4.2.1.9
   (R)-2,3-Dihydroxy-3-methylpentanoate -> (S)-3-Methyl-2-oxopentanoate + H2O  (cytosol)
   Genes: WP_083027163.1

Genes: WP_083026613.1, WP_083022749.1, WP_046187763.1, WP_083022504.1, WP_083024551.1, WP_083022175.1, WP_083024826.1, WP_083027163.1, WP_083027939.1, WP_083022478.1, WP_083024294.1, WP_083024251.1, WP_083024253.1, WP_083025465.1, WP_083024303.1, WP_083023357.1